Coenzyme metabolism > tetrapyrrol biosynthesis > uroporphyrinogen III formation > porphobilinogen deaminase
Aquilegia oxysepala, MapMan bin assignment (PLAZA 5.0)

Identifier: 7.12.2.2
Parent bin: Coenzyme metabolism > tetrapyrrol biosynthesis > uroporphyrinogen III formation

Genes assigned to this bin (1):
- Aqoxy6G00207
